Quorum sensing - Phormidium sp. PBR-2020
KEGG pathway phor02024
Organism: Phormidium sp. PBR-2020 (Prokaryotes > Bacteria > Cyanobacteriota > Phormidium)
The steps and any description are KEGG's general ones. This genome's genes are matched to them by orthology.
Class: Cellular Processes > Cellular community - prokaryotes

Genes:
* JWS08_02625: RNA-binding protein hfq [K03666]
* trpE (JWS08_15750): anthranilate synthase component I [K01657; EC 4.1.3.27]
* JWS08_20555: aminodeoxychorismate/anthranilate synthase component II [K01658; EC 4.1.3.27]
* JWS08_05790: 3-deoxy-7-phosphoheptulonate synthase [K01626; EC 2.5.1.54]
* JWS08_00120: extracellular solute-binding protein [K02055]
* JWS08_08870: AMP-binding protein [K01897; EC 6.2.1.3]
* JWS08_00100: Crp/Fnr family transcriptional regulator [K10914]
* JWS08_14470: cyclic nucleotide-binding domain-containing protein [K10914]
* ribD (JWS08_18295): bifunctional diaminohydroxyphosphoribosylaminopyrimidine deaminase/5-amino-6-(5-phosphoribosylamino)uracil reductase RibD [K11752; EC 3.5.4.26, 1.1.1.193]
* JWS08_03750: ABC transporter substrate-binding protein [K02035]
* JWS08_15225: ABC transporter substrate-binding protein [K02035]
* JWS08_05345: ABC transporter permease [K02033]
* JWS08_09680: ABC transporter permease [K02033]
* JWS08_06065: ABC transporter permease [K02034]
* JWS08_14610: ABC transporter permease [K02034]
* JWS08_18130: ABC transporter ATP-binding protein [K02031]
* JWS08_18485: ABC transporter ATP-binding protein [K02031]
* yidC (JWS08_10780): membrane protein insertase YidC [K03217]
* JWS08_03390: S8 family peptidase [K14645; EC 3.4.21.-]
* secE (JWS08_09225): preprotein translocase subunit SecE [K03073]
* secG (JWS08_08040): preprotein translocase subunit SecG [K03075]
* secY (JWS08_06805): preprotein translocase subunit SecY [K03076]
* secA (JWS08_17750): preprotein translocase subunit SecA [K03070; EC 7.4.2.8]
* ftsY (JWS08_09440): signal recognition particle-docking protein FtsY [K03110]
* ffh (JWS08_21205): signal recognition particle protein [K03106; EC 3.6.5.4]
